Riboflavin biosynthesis in Larkinella rosea

Class: Cofactor biosynthesis. Proteins placed by automatic annotation (unreviewed entries).

Sub-pathway: 2-hydroxy-3-oxobutyl phosphate from D-ribulose 5-phosphate
Step 1 of 1: 3,4-dihydroxy-2-butanone-4-phosphate synthase (EC 4.1.99.12); GTP cyclohydrolase II (EC 3.5.4.25). Genes: ribBA (EHT25_13870, A0A3P1BV68)
  D-ribulose 5-phosphate = (2S)-2-hydroxy-3-oxobutyl phosphate + formate + H(+) [RHEA:18457]
  GTP + 4 H2O = 2,5-diamino-6-hydroxy-4-(5-phosphoribosylamino)-pyrimidine + formate + 2 phosphate + 3 H(+) [RHEA:23704]

Sub-pathway: 5-amino-6-(D-ribitylamino)uracil from GTP
Step 2 of 4: diaminohydroxyphosphoribosylaminopyrimidine deaminase (EC 3.5.4.26); 5-amino-6-(5-phosphoribosylamino)uracil reductase (EC 1.1.1.193). Genes: ribD (EHT25_15455, A0A3P1BW94)
  2,5-diamino-6-hydroxy-4-(5-phosphoribosylamino)-pyrimidine + H2O + H(+) = 5-amino-6-(5-phospho-D-ribosylamino)uracil + NH4(+) [RHEA:21868]
  5-amino-6-(5-phospho-D-ribitylamino)uracil + NADP(+) = 5-amino-6-(5-phospho-D-ribosylamino)uracil + NADPH + H(+) [RHEA:17845]

Sub-pathway: riboflavin from 2-hydroxy-3-oxobutyl phosphate and 5-amino-6-(D-ribitylamino)uracil
Step 1 of 2: 6,7-dimethyl-8-ribityllumazine synthase (EC 2.5.1.78). Genes: ribH (EHT25_09395, A0A3P1BS52)
  (2S)-2-hydroxy-3-oxobutyl phosphate + 5-amino-6-(D-ribitylamino)uracil = 6,7-dimethyl-8-(1-D-ribityl)lumazine + phosphate + 2 H2O + H(+) [RHEA:26152]
